Organism: Pogonomyrmex barbatus. Proteins placed by automatic annotation (unreviewed entries).

Sub-pathway: XMP from IMP
Step 1 of 1: IMP dehydrogenase (EC 1.1.1.205). Genes: LOC105433654 (A0A6I9X409)
  IMP + NAD(+) + H2O = XMP + NADH + H(+) [RHEA:11708]

Pathway: XMP biosynthesis via de novo pathway (purine metabolism) in Pogonomyrmex barbatus.
